Pathway: Fatty acid elongation - Ischnura elegans (blue-tailed damselfly)
KEGG pathway iel00062
Organism: Ischnura elegans (blue-tailed damselfly) (Eukaryotes > Animals > Insects > other Insecta)
The steps and any description are KEGG's general ones. This genome's genes are matched to them by orthology.
Class: Metabolism > Lipid metabolism

Fatty acid elongation in mitochondria (module M00085, complete in this genome)
1) Acyl-CoA + Acetyl-CoA => 3-Oxoacyl-CoA. Acyl-CoA + Acetyl-CoA <=> CoA + 3-Oxoacyl-CoA (R00391, EC 2.3.1.16). Catalysed by acetyl-CoA acyltransferase 2: yip2 (124157824); acetyl-CoA acyltransferase: Mtpbeta (124156302).
2) 3-Oxoacyl-CoA <=> (3S)-3-Hydroxyacyl-CoA. (3S)-3-Hydroxyacyl-CoA + NAD+ <=> 3-Oxoacyl-CoA + NADH + H+ (R01778, EC 1.1.1.211, 1.1.1.35). Catalysed by 3-hydroxyacyl-CoA dehydrogenase: 124170513; enoyl-CoA hydratase / long-chain 3-hydroxyacyl-CoA dehydrogenase: Mtpalpha (124165834).
3) (3S)-3-Hydroxyacyl-CoA <=> trans-2,3-Dehydroacyl-CoA. (3S)-3-Hydroxyacyl-CoA <=> trans-2,3-Dehydroacyl-CoA + H2O (R02685, EC 4.2.1.17). Catalysed by enoyl-CoA hydratase: Echs1 (124162047); enoyl-CoA hydratase / long-chain 3-hydroxyacyl-CoA dehydrogenase: Mtpalpha.
4) trans-2,3-Dehydroacyl-CoA => Acyl-CoA. Acyl-CoA + NADP+ <=> trans-2,3-Dehydroacyl-CoA + NADPH + H+ (R07162, EC 1.3.1.38). Catalysed by mitochondrial enoyl-[acyl-carrier protein] reductase / trans-2-enoyl-CoA reductase: LOC124169094 (124169094).
5) From the substrate of step 1: Butanoyl-CoA + Acetyl-CoA => 3-Oxohexanoyl-CoA. Acetyl-CoA + Butanoyl-CoA <=> CoA + 3-Oxohexanoyl-CoA (R01177, EC 2.3.1.16). Catalysed by acetyl-CoA acyltransferase 2: yip2; acetyl-CoA acyltransferase: Mtpbeta.
6) 3-Oxohexanoyl-CoA <=> (S)-Hydroxyhexanoyl-CoA. (S)-Hydroxyhexanoyl-CoA + NAD+ <=> 3-Oxohexanoyl-CoA + NADH + H+ (R04748, EC 1.1.1.211, 1.1.1.35). Catalysed by 3-hydroxyacyl-CoA dehydrogenase: 124170513; enoyl-CoA hydratase / long-chain 3-hydroxyacyl-CoA dehydrogenase: Mtpalpha.
7) (S)-Hydroxyhexanoyl-CoA <=> trans-Hex-2-enoyl-CoA. (S)-Hydroxyhexanoyl-CoA <=> trans-Hex-2-enoyl-CoA + H2O (R04749, EC 4.2.1.17). Catalysed by enoyl-CoA hydratase: Echs1; enoyl-CoA hydratase / long-chain 3-hydroxyacyl-CoA dehydrogenase: Mtpalpha.
8) trans-Hex-2-enoyl-CoA => Hexanoyl-CoA. trans-Hex-2-enoyl-CoA + NADPH + H+ <=> Hexanoyl-CoA + NADP+ (R06985, EC 1.3.1.38). Catalysed by mitochondrial enoyl-[acyl-carrier protein] reductase / trans-2-enoyl-CoA reductase: LOC124169094.
9) Hexanoyl-CoA + Acetyl-CoA => 3-Oxooctanoyl-CoA. Hexanoyl-CoA + Acetyl-CoA <=> CoA + 3-Oxooctanoyl-CoA (R04747, EC 2.3.1.16). Catalysed by acetyl-CoA acyltransferase 2: yip2; acetyl-CoA acyltransferase: Mtpbeta.
10) 3-Oxooctanoyl-CoA <=> (S)-3-Hydroxyoctanoyl-CoA. (S)-3-Hydroxyoctanoyl-CoA + NAD+ <=> 3-Oxooctanoyl-CoA + NADH + H+ (R04745, EC 1.1.1.211, 1.1.1.35). Catalysed by 3-hydroxyacyl-CoA dehydrogenase: 124170513; enoyl-CoA hydratase / long-chain 3-hydroxyacyl-CoA dehydrogenase: Mtpalpha.
11) (S)-3-Hydroxyoctanoyl-CoA <=> trans-Oct-2-enoyl-CoA. (S)-3-Hydroxyoctanoyl-CoA <=> trans-Oct-2-enoyl-CoA + H2O (R04746, EC 4.2.1.17). Catalysed by enoyl-CoA hydratase: Echs1; enoyl-CoA hydratase / long-chain 3-hydroxyacyl-CoA dehydrogenase: Mtpalpha.
12) trans-Oct-2-enoyl-CoA => Octanoyl-CoA. Octanoyl-CoA + NADP+ <=> trans-Oct-2-enoyl-CoA + NADPH + H+ (R03776, EC 1.3.1.38). Catalysed by mitochondrial enoyl-[acyl-carrier protein] reductase / trans-2-enoyl-CoA reductase: LOC124169094.
13) Octanoyl-CoA + Acetyl-CoA => 3-Oxodecanoyl-CoA. Octanoyl-CoA + Acetyl-CoA <=> CoA + 3-Oxodecanoyl-CoA (R03778, EC 2.3.1.16). Catalysed by acetyl-CoA acyltransferase 2: yip2; acetyl-CoA acyltransferase: Mtpbeta.
14) 3-Oxodecanoyl-CoA <=> (S)-Hydroxydecanoyl-CoA. (S)-Hydroxydecanoyl-CoA + NAD+ <=> 3-Oxodecanoyl-CoA + NADH + H+ (R04743, EC 1.1.1.211, 1.1.1.35). Catalysed by 3-hydroxyacyl-CoA dehydrogenase: 124170513; enoyl-CoA hydratase / long-chain 3-hydroxyacyl-CoA dehydrogenase: Mtpalpha.
15) (S)-Hydroxydecanoyl-CoA <=> trans-Dec-2-enoyl-CoA. (S)-Hydroxydecanoyl-CoA <=> trans-Dec-2-enoyl-CoA + H2O (R04744, EC 4.2.1.17). Catalysed by enoyl-CoA hydratase: Echs1; enoyl-CoA hydratase / long-chain 3-hydroxyacyl-CoA dehydrogenase: Mtpalpha.
16) trans-Dec-2-enoyl-CoA => Decanoyl-CoA. Decanoyl-CoA + NADP+ <=> trans-Dec-2-enoyl-CoA + NADPH + H+ (R04753, EC 1.3.1.38). Catalysed by mitochondrial enoyl-[acyl-carrier protein] reductase / trans-2-enoyl-CoA reductase: LOC124169094.
17) Decanoyl-CoA + Acetyl-CoA => 3-Oxododecanoyl-CoA. Decanoyl-CoA + Acetyl-CoA <=> CoA + 3-Oxododecanoyl-CoA (R04742, EC 2.3.1.16). Catalysed by acetyl-CoA acyltransferase 2: yip2; acetyl-CoA acyltransferase: Mtpbeta.
18) 3-Oxododecanoyl-CoA <=> (S)-3-Hydroxydodecanoyl-CoA. (S)-3-Hydroxydodecanoyl-CoA + NAD+ <=> 3-Oxododecanoyl-CoA + NADH + H+ (R04741, EC 1.1.1.211, 1.1.1.35). Catalysed by 3-hydroxyacyl-CoA dehydrogenase: 124170513; enoyl-CoA hydratase / long-chain 3-hydroxyacyl-CoA dehydrogenase: Mtpalpha.
19) (S)-3-Hydroxydodecanoyl-CoA <=> 2-trans-Dodecenoyl-CoA. (S)-3-Hydroxydodecanoyl-CoA <=> 2-trans-Dodecenoyl-CoA + H2O (R04170, EC 4.2.1.17). Catalysed by enoyl-CoA hydratase: Echs1; enoyl-CoA hydratase / long-chain 3-hydroxyacyl-CoA dehydrogenase: Mtpalpha.
20) 2-trans-Dodecenoyl-CoA => Lauroyl-CoA. Lauroyl-CoA + NADP+ <=> 2-trans-Dodecenoyl-CoA + NADPH + H+ (R03856, EC 1.3.1.38). Catalysed by mitochondrial enoyl-[acyl-carrier protein] reductase / trans-2-enoyl-CoA reductase: LOC124169094.
21) Lauroyl-CoA + Acetyl-CoA => 3-Oxotetradecanoyl-CoA. Lauroyl-CoA + Acetyl-CoA <=> CoA + 3-Oxotetradecanoyl-CoA (R03858, EC 2.3.1.16). Catalysed by acetyl-CoA acyltransferase 2: yip2; acetyl-CoA acyltransferase: Mtpbeta.
22) 3-Oxotetradecanoyl-CoA <=> (S)-3-Hydroxytetradecanoyl-CoA. (S)-3-Hydroxytetradecanoyl-CoA + NAD+ <=> 3-Oxotetradecanoyl-CoA + NADH (R04739, EC 1.1.1.211, 1.1.1.35). Catalysed by 3-hydroxyacyl-CoA dehydrogenase: 124170513; enoyl-CoA hydratase / long-chain 3-hydroxyacyl-CoA dehydrogenase: Mtpalpha.
23) (S)-3-Hydroxytetradecanoyl-CoA <=> trans-Tetradec-2-enoyl-CoA. (S)-3-Hydroxytetradecanoyl-CoA <=> trans-Tetradec-2-enoyl-CoA + H2O (R04740, EC 4.2.1.17). Catalysed by enoyl-CoA hydratase: Echs1; enoyl-CoA hydratase / long-chain 3-hydroxyacyl-CoA dehydrogenase: Mtpalpha.
24) trans-Tetradec-2-enoyl-CoA => Tetradecanoyl-CoA. Tetradecanoyl-CoA + NADP+ <=> trans-Tetradec-2-enoyl-CoA + NADPH + H+ (R03989, EC 1.3.1.38). Catalysed by mitochondrial enoyl-[acyl-carrier protein] reductase / trans-2-enoyl-CoA reductase: LOC124169094.
25) Tetradecanoyl-CoA + Acetyl-CoA => 3-Oxopalmitoyl-CoA. Tetradecanoyl-CoA + Acetyl-CoA <=> CoA + 3-Oxopalmitoyl-CoA (R03991, EC 2.3.1.16). Catalysed by acetyl-CoA acyltransferase 2: yip2; acetyl-CoA acyltransferase: Mtpbeta.
26) 3-Oxopalmitoyl-CoA <=> (S)-3-Hydroxyhexadecanoyl-CoA. (S)-3-Hydroxyhexadecanoyl-CoA + NAD+ <=> 3-Oxopalmitoyl-CoA + NADH + H+ (R04737, EC 1.1.1.211, 1.1.1.35). Catalysed by 3-hydroxyacyl-CoA dehydrogenase: 124170513; enoyl-CoA hydratase / long-chain 3-hydroxyacyl-CoA dehydrogenase: Mtpalpha.
27) (S)-3-Hydroxyhexadecanoyl-CoA <=> trans-Hexadec-2-enoyl-CoA. (S)-3-Hydroxyhexadecanoyl-CoA <=> trans-Hexadec-2-enoyl-CoA + H2O (R04738, EC 4.2.1.17). Catalysed by enoyl-CoA hydratase: Echs1; enoyl-CoA hydratase / long-chain 3-hydroxyacyl-CoA dehydrogenase: Mtpalpha.
28) trans-Hexadec-2-enoyl-CoA => Palmitoyl-CoA. Palmitoyl-CoA + NADP+ <=> trans-Hexadec-2-enoyl-CoA + NADPH + H+ (R01278, EC 1.3.1.38). Catalysed by mitochondrial enoyl-[acyl-carrier protein] reductase / trans-2-enoyl-CoA reductase: LOC124169094.

Further reactions
- Palmitoyl-CoA => Hexadecanoic acid. Palmitoyl-CoA + H2O <=> CoA + Hexadecanoic acid (R01274, EC 3.1.2.22). Catalysed by palmitoyl-protein thioesterase: 124165273, Ppt1 (124163982).
- Malonyl-CoA + Very-long-chain acyl-CoA => Very-long-chain 3-oxoacyl-CoA. Very-long-chain acyl-CoA + Malonyl-CoA <=> Very-long-chain 3-oxoacyl-CoA + CO2 + CoA (R10825, EC 2.3.1.199). Catalysed by elongation of very long chain fatty acids protein 6: Baldspot (124160529); elongation of very long chain fatty acids protein 4: 124158931, 124163086; elongation of very long chain fatty acids protein 7: 124166941, 124167058, 124167110, 124157301, 124174089, 124162433.
- Very-long-chain 3-oxoacyl-CoA => Very-long-chain (3R)-3-hydroxyacyl-CoA. Very-long-chain (3R)-3-hydroxyacyl-CoA + NADP+ <=> Very-long-chain 3-oxoacyl-CoA + NADPH + H+ (R10826, EC 1.1.1.330). Catalysed by 17beta-estradiol 17-dehydrogenase / very-long-chain 3-oxoacyl-CoA reductase: spidey (124170899).
- Very-long-chain (3R)-3-hydroxyacyl-CoA => Very-long-chain trans-2,3-dehydroacyl-CoA. Very-long-chain (3R)-3-hydroxyacyl-CoA <=> Very-long-chain trans-2,3-dehydroacyl-CoA + H2O (R10827, EC 4.2.1.134). Catalysed by very-long-chain (3R)-3-hydroxyacyl-CoA dehydratase: Hacd2 (124167365), Hacd1 (124160871).
- Very-long-chain trans-2,3-dehydroacyl-CoA => Long-chain acyl-CoA. Very-long-chain acyl-CoA + NADP+ <=> Very-long-chain trans-2,3-dehydroacyl-CoA + NADPH + H+ (R10828, EC 1.3.1.93). Catalysed by very-long-chain enoyl-CoA reductase: Sc2 (124157787).

Modules complete in this genome
- Fatty acid elongation in endoplasmic reticulum (M00415)
- Fatty acid elongation in mitochondria (M00085)
